Target: Spock3
Organism: Rattus norvegicus (translated from human by orthology)
Evidence: text mining, prediction, high-throughput screens or automatic expansion of pathway diagrams; not curated as such by hand
Identifier: A0A8I6AMA2

Text-mined or predicted regulation:
- Transcription factors without a cited paper, each regulates transcription of Spock3: A0A8I5ZMQ8, Egr1, Esr1, Foxa1, Hnf4a, Mitf, Prdm14, Tal1, Tfap2c, Tp53 [PAZAR, DoRothEA confidence D]; Onecut1, Prdm1 [ReMap, DoRothEA confidence D]